Organism: Salvia bowleyana
Source: MapMan bin assignment (PLAZA 5.0)

Genes assigned to this bin (3):
- SalBow7G0126
- SalBow8G0552
- SalBow8G5288

MapMan bin: Protein homeostasis > ubiquitin-proteasome system > 26S proteasome > 19S regulatory particle > non-ATPase components > regulatory component RPN11
Identifier: 19.2.5.2.2.10
Parent bin: Protein homeostasis > ubiquitin-proteasome system > 26S proteasome > 19S regulatory particle > non-ATPase components
